Organism: Mus musculus
Source: Rat Genome Database disease ontology annotations
Evidence codes: ISO sequence orthology

Genes annotated directly (1):
- Sco2 (SCO2 cytochrome c oxidase assembly protein): ISO from CTD; ISO from OMIM

Disease: Myopia 6
Identifier: DOID:9004853
Synonyms: Myopia, susceptibility to; MYP6
Parent terms: is a myopia
